Organism: Plasmodium vivax Sal-1. Proteins placed by automatic annotation (unreviewed entries).

Other members. Genes: PVX_117660 (A5K3J5)

Pathway: tetrahydrofolate interconversion (one-carbon metabolism) in Plasmodium vivax Sal-1.
